L-arabinose degradation via L-ribulose in Nonomuraea wenchangensis

Class: Carbohydrate degradation. Proteins placed by automatic annotation (unreviewed entries).

Sub-pathway: D-xylulose 5-phosphate from L-arabinose (bacterial route)
Step 1 of 3: L-arabinose isomerase (EC 5.3.1.4). Genes: araA (SAMN05421811_12565, A0A1I0LU43)
  beta-L-arabinopyranose = L-ribulose [RHEA:14821]
Step 2 of 3: ribulokinase (EC 2.7.1.16). Genes: SAMN05421811_12567 (A0A1I0LSS4)
  L-ribulose + ATP = L-ribulose 5-phosphate + ADP + H(+) [RHEA:22072]
